Dimethylallyl diphosphate biosynthesis in Shimia haliotis

Class: Isoprenoid biosynthesis. Proteins placed by automatic annotation (unreviewed entries).

Sub-pathway: dimethylallyl diphosphate from (2E)-4-hydroxy-3-methylbutenyl diphosphate
Step 1 of 1: 4-hydroxy-3-methylbut-2-enyl diphosphate reductase (EC 1.17.7.4). Genes: ispH (SAMN04488036_103319, A0A1I4DSN2)
  isopentenyl diphosphate + 2 oxidized [2Fe-2S]-[ferredoxin] + H2O = (2E)-4-hydroxy-3-methylbut-2-enyl diphosphate + 2 reduced [2Fe-2S]-[ferredoxin] + 2 H(+) [RHEA:24488]
  dimethylallyl diphosphate + 2 oxidized [2Fe-2S]-[ferredoxin] + H2O = (2E)-4-hydroxy-3-methylbut-2-enyl diphosphate + 2 reduced [2Fe-2S]-[ferredoxin] + 2 H(+) [RHEA:24825]
